Amino acid metabolism > biosynthesis > glutamate family > histidine > ATP phosphoribosyl transferase
Galdieria sulphuraria, MapMan bin assignment (Mercator4 X4, Ensembl Plants 39)

Identifier: 4.1.1.2.2
Parent bin: Amino acid metabolism > biosynthesis > glutamate family > histidine

Genes assigned to this bin (1):
- Gasu_17210 (ATP phosphoribosyltransferase)
